Metabolic network rhea_BIFLO of Bifidobacterium longum (strain NCC 2705): one group of reactions.

- D-aminoacyl-tRNA deacylase: a tRNA + a D-alpha-amino acid <=> a D-aminoacyl-tRNA + H2O [generic compartment 1]. Genes: BL1326
- D-aminoacyl-tRNA deacylase: glycyl-tRNA(Ala) + H2O <=> tRNA(Ala) + glycine [generic compartment 1]. Genes: BL1326
- peptidyl-tRNA hydrolase: a tRNA + an N-acyl-L-amino acid <=> an N-acyl-L-alpha-aminoacyl-tRNA + H2O [generic compartment 1]. Genes: BL1026

Group: Hydrolases: acting on ester bonds (EC 3.1)
